L-ascorbate biosynthesis II (plants, L-gulose pathway)

Organism: Oryza sativa japonica
Source: OryzaCyc PMN 17 (computationally predicted pathway/genome database)

Identifier: PWY4FS-11
Pathway class: Ascorbate Biosynthesis
References: PMID 16413588, 18460785, 9620799, 12954627, 14976233, 12047629

Summary:
Supporting evidence for this pathway in Oryza sativa Japonica Group: Enzyme(s) that catalyzes one or more of the key reactions in this pathway were predicted in Oryza sativa Japonica Group. Summary from MetaCyc: General Background L-ascorbate (ascorbic acid, vitamin C) is a reducing agent and antioxidant biosynthesized by plants, eukaryotic algae, some bacteria and many, but not all vertebrates.L-ascorbate is an essential vitamin in the diet of humans, non-human primates and certain other vertebrates that cannot biosynthesize it. These species rely on mechanisms for efficient uptake and recycling of this vitamin (see pathway ascorbate recycling (cytosolic)). A deficiency of vitamin C leads to the disorder scurvy. L-ascorbate is used in the pharmaceutical industry for the production of vitamin supplements, cosmetics and therapeutic preparations. It is also used in the food, beverage and animal feed industries. Reviewed in [PMID 16516325, 17222174]. In photosynthesizing plants and eukaryotic algae L-ascorbate has roles in metabolism, electron transport, the cell cycle and responses to pathogens and abiotic stress. When coupled with its redox system, the ascorbate/glutathione cycle, L-ascorbate can effectively regulate cellular hydrogen peroxide levels (see pathway ascorbate glutathione cycle) [PMID 18460785]. Interestingly, Cyanobacteriota do not possess any of the known enzymes for ascorbate biosynthesis, and minimize photo-oxidative stress using alternative mechanisms, such as peroxiredoxins, catalases and glutathione peroxidases, suggesting that the use of ascorbate evolved after the endosymbiotic acquisition of a cyanobacterial ancestor by a non-photosynthetic eukaryote [PMID 23109712, 25768426]. Ascorbate Biosynthesis in Plants Four different pathways for the biosynthesis of L-ascorbate have been described in plants. • The first plant pathway was suggested in 1998 by Wheeler et al [PMID 9620799]. The pathway starts from GDP-α-D-mannose and proceeds via the key intermediates L-galactopyranose and L-galactono-1,4-lactone (see L-ascorbate biosynthesis I (plants, L-galactose pathway)). • A second pathway, known as the L-gulose pathway, also starts with GDP-α-D-mannose. However, that pathway proceeds via the key intermediates L-gulopyranose and L-gulono-1,4-lactone [PMID 12954627] (see L-ascorbate biosynthesis II (plants, L-gulose pathway)). • A third pathway was described from Fragaria x ananassa (strawberry). In that pathway L-ascorbate is formed from L-galactono-1,4-lactone, as in the first pathway. However, the pathway starts from D-galacturonate, and proceeds via L-galactonate [PMID 13363799, 12524550]. Tracer and feeding studies have also shown conversion of 6-O-methyl-β-D-galacturonate to L-ascorbate. (see L-ascorbate biosynthesis VII (plants, D-galacturonate pathway)). • A fourth pathway suggested that myo-inositol can also be channeled towards the production of L-ascorbate via EC 1.13.99.1, based on the effect of overexpressing the AT4G26260 gene. According to that proposal, D-glucuronate is reduced to L-gulonate, which is converted to L-ascorbate via L-gulono-1,4-lactone [PMID 14976233] (see L-ascorbate biosynthesis VI (plants, myo-inositol pathway)). About This Pathway EC 5.1.3.18, converts GDP-α-D-mannose not only to GDP-β-L-galactose, an intermediate in the L-galactose pathway, but also to GDP-β-L-gulose [PMID 12954627]. This finding prompted the proposal of the L-gulose pathway. Furthermore, feeding Arabidopsis cells with L-gulose or L-gulono-1,4-lactone increased ascorbate level, supporting the existence of the L-gulose route. Initially, an argument against the existence of the gulose pathway was the lack of enzymes dedicated to catalyze the last two steps. The L-galactose dehydrogenase purified from pea was shown active with L-gulose, although the enzyme's substrate specificity with L-gulose (Km= 3.7 mM) was very low compared with its preferred substrate L-galactose (Km= 0.43 mM) [PMID 12047629]. The activity of EC 1.3.2.M1, was reported in potato tubers, in both the mitochondrial and cytosolic cell fractions [PMID 12954627]. Further support was obtained with the characterization of GQT-4735 and GQT-4288, which showed that they are specific for L-gulono-1,4-lactone [PMID 20622436, 30112455].

Steps:
1. GDP-α-D-mannose => GDP-β-L-gulose (EC 5.1.3.18; RXN-7771)
   enzyme: GDP-D-mannose-3",5"-epimerase, encoded by GME (Os10g0417600); activated by NAD+, NADP+; inhibited by GDP; located in cytosol; evidence: PMID 16413588. Note: The rice gene GME encodes a polypeptide containing NAD-binding motifs of genes from the epimerase/dehydratase family: GxxGxxG and YxxxK [PMID 16413588]. The gene was expressed in E. coli and demonstrated to encode for a protein with GDP-D-mannose 3",5"-epimerase activity [PMID 16413588]. The purified protein catalyzes the conversion of GDP-D-mannose into two distinct products: GDP-L-gulose and GDP-L-galactose. The equilibrium ratios of GDP-D-mannose, GDP-L-galactose and GDP-L-gulose are approximately 75%, 25% and 5%, respectively. This enzyme is assumed to be involved in ascorbate biosynthesis although genetic evidence remains to be obtained to confirm the assertion [PMID 16413588]. The maximum activity of the enzyme was observed at pH 7.5-8.0 in the absence of NAD+. The optimal pH shifted to 8.0-8.5 when NAD+ was present [PMID 16413588]. Similarly, the optimal temperature shifted from 20ºC to 25ºC in the absence and presence of NAD+, respectively.
2. GDP-β-L-gulose + phosphate => H+ + β-L-gulose 1-phosphate + GDP (EC 2.7.7; RXN4FS-8)
   no enzyme is linked to this step in the database
3. β-L-gulose 1-phosphate + H2O => L-gulopyranose + phosphate (EC 3.1.3; RXN4FS-9)
   no enzyme is linked to this step in the database
4. L-gulopyranose + NAD+ => L-gulono-1,4-lactone + NADH + H+ (EC 1.1.1; RXN4FS-10)
   no enzyme is linked to this step in the database
5. L-gulono-1,4-lactone + 2 Cytochromes-C-Oxidized => L-ascorbate + 2 Cytochromes-C-Reduced + 3 H+ (EC 1.3.2; RXN-14395)
   no enzyme is linked to this step in the database

Genes (1): GME
